Organism: Mionectes macconnelli. Proteins placed by automatic annotation (unreviewed entries).

Sub-pathway: 5-amino-1-(5-phospho-D-ribosyl)imidazole-4-carboxamide from 5-amino-1-(5-phospho-D-ribosyl)imidazole-4-carboxylate
Step 2 of 2: adenylosuccinate lyase (EC 4.3.2.2). Genes: Adsl (MIOMAC_R11109, A0A7K5K6I9)
  N(6)-(1,2-dicarboxyethyl)-AMP = fumarate + AMP [RHEA:16853]
  (2S)-2-[5-amino-1-(5-phospho-beta-D-ribosyl)imidazole-4-carboxamido]succinate = 5-amino-1-(5-phospho-beta-D-ribosyl)imidazole-4-carboxamide + fumarate [RHEA:23920]

Sub-pathway: IMP from 5-formamido-1-(5-phospho-D-ribosyl)imidazole-4-carboxamide
Step 1 of 1: IMP cyclohydrolase (EC 3.5.4.10); phosphoribosylaminoimidazolecarboxamide formyltransferase (EC 2.1.2.3). Genes: Atic (MIOMAC_R13297, A0A7K5KCR0)
  IMP + H2O = 5-formamido-1-(5-phospho-D-ribosyl)imidazole-4-carboxamide [RHEA:18445]
  (6R)-10-formyltetrahydrofolate + 5-amino-1-(5-phospho-beta-D-ribosyl)imidazole-4-carboxamide = 5-formamido-1-(5-phospho-D-ribosyl)imidazole-4-carboxamide + (6S)-5,6,7,8-tetrahydrofolate [RHEA:22192]
  10-formyldihydrofolate + 5-amino-1-(5-phospho-beta-D-ribosyl)imidazole-4-carboxamide = 5-formamido-1-(5-phospho-D-ribosyl)imidazole-4-carboxamide + 7,8-dihydrofolate [RHEA:59144]

Sub-pathway: N(1)-(5-phospho-D-ribosyl)glycinamide from 5-phospho-alpha-D-ribose 1-diphosphate
Step 1 of 2: amidophosphoribosyltransferase (EC 2.4.2.14). Genes: Ppat (MIOMAC_R08353, A0A7K5K4C3)
  5-phospho-beta-D-ribosylamine + L-glutamate + diphosphate = 5-phospho-alpha-D-ribose 1-diphosphate + L-glutamine + H2O [RHEA:14905]

Not placed at a step:
Other members. Genes: Airc (MIOMAC_R09914, A0A7K5K3M8)

Pathway: IMP biosynthesis via de novo pathway (purine metabolism) in Mionectes macconnelli.
